Pathway: Colorectal cancer - Trachypithecus francoisi (Francois's langur)
KEGG pathway tfn05210
Organism: Trachypithecus francoisi (Francois's langur) (Eukaryotes > Animals > Mammals > Primates)
Projected from a reference pathway through KEGG orthologs, so not all of it need apply to this organism.
Class: Human Diseases > Cancer: specific types

Interactions and regulation (reference wiring, genes placed by orthology)
* Key: -> activation, -| inhibition, => induced expression, =| repressed expression, --- binding, -+- dissociation, ..> indirect effect, -/- lost interaction, ... state change.
* GSK3B -/- CTNNB1
* CTNNB1 -> TCF7 group (TCF7, TCF7L1, TCF7L2, LEF1)
* TCF7 group => BIRC5; MYC; CCND1
* PIK3CA group (PIK3CA, PIK3CB, PIK3CD, PIK3R1, PIK3R2, PIK3R3) -> AKT1/AKT3/AKT2
* AKT1/AKT3/AKT2 phosphorylates GSK3B, BAD and CASP9
* BRAF group (BRAF, RAF1, ARAF, 117084479 [RAF1]) phosphorylates MAP2K1/MAP2K2
* MAP2K1/MAP2K2 phosphorylates MAPK3/MAPK1
* MAPK3/MAPK1 phosphorylates JUN, FOS and MYC
* MYC => CCND1
* FOS => CCND1
* JUN => CCND1
* the complex of TGFBR1 + TGFBR2 -/- SMAD2/SMAD3
* SMAD2/SMAD3 --- SMAD4
* CASP3/117075139 [CASP3]/117083313 [CASP3] -> 117063884 [DCC]
* 117063884 [DCC] -/- the complex of CASP9 + APPL1
* the complex of CASP9 + APPL1 -/- CASP3/117075139 [CASP3]/117083313 [CASP3]
* RALGDS/117087293 [RALGDS] -> RALA/RALB
* RALA/RALB -> RAC1 group (RAC1, RAC2, RAC3, RHOA, 117085754 [RAC1])
* RAC1 group -> MAPK9/MAPK8/MAPK10
* BAX -| BCL2
* EGF -> EGFR
* EGFR -> GRB2
* EGFR -> PIK3CA group (indirect effect)
* GRB2 -> SOS1/SOS2
* SOS1/SOS2 -> HRAS/NRAS
* HRAS/NRAS -> BRAF group
* BRAF group -> MAP2K1/MAP2K2 (phosphorylation)
* MAP2K1/MAP2K2 -> MAPK3/MAPK1 (phosphorylation)
* PIK3CA group -> Phosphatidylinositol-3,4,5-trisphosphate
* Phosphatidylinositol-3,4,5-trisphosphate -> AKT1/AKT3/AKT2
* AKT1/AKT3/AKT2 -> MTOR
* MTOR -> RPS6KB1/RPS6KB2
* PMAIP1 -| BCL2
* BCL2L11 -| BCL2
* BAD -| BCL2
* BBC3 -| BCL2
* TP53 -/- CDKN1A; GADD45B/GADD45A/GADD45G; BAX; BAK1/117096195 [BAK]; DDB2; POLK
* TGFA -> EGFR
* EREG -> EGFR
* AREG -> EGFR

Genes
* PIK3CA (117083761): phosphatidylinositol 4,5-bisphosphate 3-kinase catalytic subunit alpha isoform isoform X1 [K00922; EC 2.7.1.153]
* PIK3CB (117084122): phosphatidylinositol 4,5-bisphosphate 3-kinase catalytic subunit beta isoform [K00922; EC 2.7.1.153]
* PIK3CD (117093348): phosphatidylinositol 4,5-bisphosphate 3-kinase catalytic subunit delta isoform isoform X1 [K00922; EC 2.7.1.153]
* APC (117064818): adenomatous polyposis coli protein isoform X1 [K02085]
* APC2 (117076657): adenomatous polyposis coli protein 2 isoform X1 [K02085]
* CTNNB1 (117083938): catenin beta-1 isoform X1 [K02105]
* AXIN1 (117097916): axin-1 isoform X1 [K02157]
* BAD (117080612): bcl2-associated agonist of cell death [K02158]
* BAX (117091541): apoptosis regulator BAX isoform X1 [K02159]
* BCL2 (117099723): apoptosis regulator Bcl-2 isoform X1 [K02161]
* 117075139: caspase-3-like isoform X1 [K02187; EC 3.4.22.56]
* 117083313: caspase-3-like isoform X1 [K02187; EC 3.4.22.56]
* CASP3 (117086196): caspase-3 isoform X1 [K02187; EC 3.4.22.56]
* TCF7 (117065864): transcription factor 7 isoform X1 [K02620]
* PIK3R1 (117065206): phosphatidylinositol 3-kinase regulatory subunit alpha isoform X1 [K02649]
* PIK3R2 (117075022): phosphatidylinositol 3-kinase regulatory subunit beta [K02649]
* PIK3R3 (117092662): phosphatidylinositol 3-kinase regulatory subunit gamma isoform X1 [K02649]
* HRAS (117081688): GTPase HRas isoform X1 [K02833]
* GSK3B (117083458): glycogen synthase kinase-3 beta isoform X1 [K03083; EC 2.7.11.26]
* SOS1 (117062427): son of sevenless homolog 1 isoform X1 [K03099]
* SOS2 (117069667): LOW QUALITY PROTEIN: son of sevenless homolog 2 [K03099]
* POLK (117065273): DNA polymerase kappa isoform X1 [K03511; EC 2.7.7.7]
* EGF (117085785): pro-epidermal growth factor isoform X1 [K04357]
* EGFR (117073506): epidermal growth factor receptor isoform X1 [K04361; EC 2.7.10.1]
* GRB2 (117066678): growth factor receptor-bound protein 2 [K04364]
* BRAF (117072297): serine/threonine-protein kinase B-raf isoform X1 [K04365; EC 2.7.11.1]
* RAF1 (117083269): RAF proto-oncogene serine/threonine-protein kinase isoform X1 [K04366; EC 2.7.11.1]
* 117084479: LOW QUALITY PROTEIN: RAF proto-oncogene serine/threonine-protein kinase-like [K04366; EC 2.7.11.1]
* MAP2K1 (117070473): dual specificity mitogen-activated protein kinase kinase 1 [K04368; EC 2.7.12.2]
* MAP2K2 (117076490): dual specificity mitogen-activated protein kinase kinase 2 [K04369; EC 2.7.12.2]
* MAPK3 (117087606): mitogen-activated protein kinase 3 isoform X1 [K04371; EC 2.7.11.24]
* MAPK1 (117096627): mitogen-activated protein kinase 1 [K04371; EC 2.7.11.24]
* MYC (117078846): myc proto-oncogene protein [K04377]
* FOS (117069314): proto-oncogene c-Fos [K04379]
* AXIN2 (117067402): axin-2 isoform X1 [K04385]
* TGFBR2 (117084287): TGF-beta receptor type-2 isoform X1 [K04388; EC 2.7.11.30]
* RAC1 (117073672): ras-related C3 botulinum toxin substrate 1 isoform X1 [K04392]
* 117085754: ras-related C3 botulinum toxin substrate 1-like [K04392]
* CASP9 (117093253): caspase-9 isoform X1 [K04399; EC 3.4.22.62]
* GADD45B (117075703): growth arrest and DNA damage-inducible protein GADD45 beta [K04402]
* GADD45A (117092072): growth arrest and DNA damage-inducible protein GADD45 alpha [K04402]
* GADD45G (117098362): growth arrest and DNA damage-inducible protein GADD45 gamma [K04402]
* MAPK9 (117065429): mitogen-activated protein kinase 9 isoform X1 [K04440; EC 2.7.11.24]
* MAPK8 (117082864): mitogen-activated protein kinase 8 isoform X1 [K04440; EC 2.7.11.24]
* MAPK10 (117085362): mitogen-activated protein kinase 10 isoform X1 [K04440; EC 2.7.11.24]
* JUN (117091985): transcription factor AP-1 [K04448]
* TP53 (117067758): cellular tumor antigen p53 isoform X1 [K04451]
* AKT1 (117071286): RAC-alpha serine/threonine-protein kinase [K04456; EC 2.7.11.1]
* AKT3 (117076331): RAC-gamma serine/threonine-protein kinase isoform X1 [K04456; EC 2.7.11.1]
* AKT2 (117091956): RAC-beta serine/threonine-protein kinase isoform X1 [K04456; EC 2.7.11.1]
* TCF7L1 (117062119): transcription factor 7-like 1 [K04490]
* TCF7L2 (117066750): transcription factor 7-like 2 isoform X1 [K04491]
* LEF1 (117085762): lymphoid enhancer-binding factor 1 isoform X1 [K04492]
* SMAD2 (117063928): mothers against decapentaplegic homolog 2 isoform X1 [K04500]
* SMAD4 (117063892): mothers against decapentaplegic homolog 4 isoform X1 [K04501]
* CCND1 (117081518): G1/S-specific cyclin-D1 [K04503]
* RHOA (117081433): transforming protein RhoA [K04513]
* TGFBR1 (117098928): TGF-beta receptor type-1 isoform X1 [K04674; EC 2.7.11.30]
* RPS6KB1 (117067326): ribosomal protein S6 kinase beta-1 isoform X1 [K04688; EC 2.7.11.1]
* RPS6KB2 (117080241): ribosomal protein S6 kinase beta-2 isoform X1 [K04688; EC 2.7.11.1]
* CDKN1A (117087134): cyclin-dependent kinase inhibitor 1 [K06625]
* 117063884: netrin receptor DCC [K06765]
* MTOR (117093322): serine/threonine-protein kinase mTOR isoform X1 [K07203; EC 2.7.11.1]
* NRAS (117074634): GTPase NRas [K07828]
* RALA (117073171): ras-related protein Ral-A [K07834]
* RALB (117095133): ras-related protein Ral-B [K07835]
* RAC2 (117070036): ras-related C3 botulinum toxin substrate 2 [K07860]
* RAC3 (117066362): ras-related C3 botulinum toxin substrate 3 isoform X1 [K07861]
* BIRC5 (117066766): baculoviral IAP repeat-containing protein 5 [K08731]
* RALGDS (117073836): LOW QUALITY PROTEIN: ral guanine nucleotide dissociation stimulator [K08732]
* 117087293: ral-GDS-related protein-like isoform X1 [K08732]
* APPL1 (117083029): DCC-interacting protein 13-alpha isoform X1 [K08733]
* MLH1 (117083867): DNA mismatch repair protein Mlh1 isoform X1 [K08734]
* MSH2 (117062345): DNA mismatch repair protein Msh2 [K08735]
* MSH3 (117064968): DNA mismatch repair protein Msh3 isoform X1 [K08736]
* MSH6 (117062337): DNA mismatch repair protein Msh6 isoform X1 [K08737]
* 117072525: cytochrome c [K08738]
* 117072825: cytochrome c [K08738]
* 117078921: cytochrome c [K08738]
* 117078953: cytochrome c [K08738]
* 117079868: cytochrome c [K08738]
* 117080718: cytochrome c [K08738]
* 117081557: cytochrome c [K08738]
* 117083033: cytochrome c [K08738]
* 117093380: cytochrome c [K08738]
* 117096842: cytochrome c [K08738]
* 117097957: cytochrome c [K08738]
* 117098492: cytochrome c [K08738]
* TGFA (117061979): protransforming growth factor alpha isoform X1 [K08774]
* ARAF (117078298): serine/threonine-protein kinase A-Raf [K08845; EC 2.7.11.1]
* AREG (117085480): amphiregulin [K09782]
* EREG (117085482): proepiregulin [K09784]
* PMAIP1 (117099591): phorbol-12-myristate-13-acetate-induced protein 1 [K10131]
* BBC3 (117091464): bcl-2-binding component 3 isoform X1 [K10132]
* DDB2 (117080146): DNA damage-binding protein 2 isoform X1 [K10140]
* TGFB1 (117075968): transforming growth factor beta-1 proprotein isoform X1 [K13375]
* TGFB2 (117074794): transforming growth factor beta-2 proprotein isoform X1 [K13376]
* TGFB3 (117069299): transforming growth factor beta-3 proprotein [K13377]
* BAK1 (117087056): bcl-2 homologous antagonist/killer [K14021]
* 117096195: bcl-2 homologous antagonist/killer-like [K14021]
* BCL2L11 (117062210): bcl-2-like protein 11 isoform X1 [K16341]
* SMAD3 (117070466): mothers against decapentaplegic homolog 3 isoform X1 [K23605]
